Organism: Enterococcus ureilyticus. Proteins placed by automatic annotation (unreviewed entries).

Sub-pathway: D-ribose 5-phosphate from D-ribulose 5-phosphate (non-oxidative stage)
Step 1 of 1: ribose-5-phosphate isomerase (EC 5.3.1.6). Genes: rpiA (BCR24_07925, A0A1E5H989)
  aldehydo-D-ribose 5-phosphate = D-ribulose 5-phosphate [RHEA:14657]

Sub-pathway: D-glyceraldehyde 3-phosphate and beta-D-fructose 6-phosphate from D-ribose 5-phosphate and D-xylulose 5-phosphate (non-oxidative stage)
Step 2 of 3: transaldolase (EC 2.2.1.2). Genes: tal (BCR24_10855, A0A1E5HF05)
  D-sedoheptulose 7-phosphate + D-glyceraldehyde 3-phosphate = D-erythrose 4-phosphate + beta-D-fructose 6-phosphate [RHEA:17053]

Sub-pathway: D-ribulose 5-phosphate from D-glucose 6-phosphate (oxidative stage)
Step 1 of 3: glucose-6-phosphate dehydrogenase (NADP(+)) (EC 1.1.1.49); glucose-6-phosphate dehydrogenase [NAD(P)(+)] (EC 1.1.1.363). Genes: zwf (BCR24_04165, A0A1E5HAQ4)
  D-glucose 6-phosphate + NADP(+) = 6-phospho-D-glucono-1,5-lactone + NADPH + H(+) [RHEA:15841]
Step 3 of 3: phosphogluconate dehydrogenase (NADP(+)-dependent, decarboxylating) (EC 1.1.1.44). Genes: BCR24_00015 (A0A1E5HFQ9)
  6-phospho-D-gluconate + NADP(+) = D-ribulose 5-phosphate + CO2 + NADPH [RHEA:10116]

Pathway: pentose phosphate pathway (carbohydrate degradation) in Enterococcus ureilyticus.
